Iron-sulfur cluster biosynthesis in Paraclostridium benzoelyticum

Class: Cofactor biosynthesis. Proteins placed by automatic annotation (unreviewed entries).

Member: cysteine desulfurase (EC 2.8.1.7). Genes: iscS (VN21_03670, A0A0M3DIH1)
  (sulfur carrier)-H + L-cysteine = (sulfur carrier)-SH + L-alanine [RHEA:43892]
